1,4-dihydroxy-2-naphthoate biosynthesis in Oenococcus oeni PSU-1

Class: Quinol/quinone metabolism. Proteins placed by automatic annotation (unreviewed entries).

Sub-pathway: 1,4-dihydroxy-2-naphthoate from chorismate
Step 5 of 7: o-succinylbenzoate--CoA ligase (EC 6.2.1.26). Genes: menE (OEOE_0280, Q04H12)
  2-succinylbenzoate + ATP + CoA = 2-succinylbenzoyl-CoA + AMP + diphosphate [RHEA:17009]
Step 6 of 7: 1,4-dihydroxy-2-naphthoyl-CoA synthase (EC 4.1.3.36). Genes: menB (OEOE_0279, Q04H13)
  2-succinylbenzoyl-CoA + H(+) = 1,4-dihydroxy-2-naphthoyl-CoA + H2O [RHEA:26562]
